Organism: Lactuca sativa
Source: MapMan bin assignment (PLAZA 5.0)

Genes assigned to this bin (1):
- Lsat_1_v5_gn_4_145700

MapMan bin: RNA processing > organelle machinery > RNA modification > C-to-U RNA editing > PPR-type RNA editing factor activities > RNA editing factor (MEF20)
Identifier: 16.11.3.3.4.15
Parent bin: RNA processing > organelle machinery > RNA modification > C-to-U RNA editing > PPR-type RNA editing factor activities
